CRISPR-Cas system in Candidatus Sulfidibacterium hydrothermale

Genome GCF_020149915.1 (Bacteroidota); 2 of 46 orthologous groups present.

- Cas1, CRISPR-Cas system-associated integrase Cas1 (COG1518): LA303_RS11820 (WP_240525587.1, 295 aa)
- Cas9, CRISPR-Cas system type-II protein Cas9 (COG3513): LA303_RS11825 (WP_240525588.1, 1508 aa)
Not found in this genome: Cas3 (COG1203), Csm5 (COG1332), Cmr4 (COG1336), Csm3 (COG1337), Cas2 (COG1343), Cas10 (COG1353), Cmr1 (COG1367), Csm2 (COG1421), Cas4 (COG1468), Csx1 (COG1517), Csm4 (COG1567), Cas6 (COG1583), Cmr6 (COG1604), Cas5 (COG1688), Cmr3 (COG1769), Cas7 (COG1857), Cas3 (COG2254), Cmr5 (COG3337), Csa3 (COG3415), Cas7 (COG3649), Csm6 (COG4006), Cas4 (COG4343), Cas6a (COG5551), Cas10d (COG5930), Cas12a (COG5931), Cas3f (COG5932), Cas5f (COG5933), Cas6e (COG5934), Cas6f (COG5935), Cas7f (COG5936), Cas8a4 (COG5937), Cas8b1 (COG5938), Cas8b2 (COG5939), Cas8b3 (COG5940), Cas8c (COG5941), Cas8e (COG5942), Cas8f (COG5943), Cas8g1 (COG5944), Csb1gr7 (COG5945), Csb5gr5 (COG5946), Csc1gr5 (COG5947), Csc2gr7 (COG5948), Cse2gr11 (COG5949), Csx10gr5 (COG5950)
